# beta-Alanine metabolism - Vagococcus luciliae
KEGG pathway vlc00410
Organism: Vagococcus luciliae (Prokaryotes > Bacteria > Bacilli > Vagococcus)
Genes are placed on KEGG's reference pathway by orthology. The organism may not use every step.
Class: Metabolism > Metabolism of other amino acids

[Reactions]
  3-Oxopropanoate => Acetyl-CoA. 3-Oxopropanoate + CoA + NAD+ <=> Acetyl-CoA + CO2 + NADH + H+ (R00705, EC 1.2.1.18, 1.2.1.27). Catalysed by malonate-semialdehyde dehydrogenase (acetylating) / methylmalonate-semialdehyde dehydrogenase: iolA (G314FT_07020).
  3-Oxopropanoate => Acetyl-CoA. 3-Oxopropanoate + CoA + NADP+ <=> Acetyl-CoA + CO2 + NADPH + H+ (R00706, EC 1.2.1.18). Catalysed by malonate-semialdehyde dehydrogenase (acetylating) / methylmalonate-semialdehyde dehydrogenase: iolA.
  L-Aspartate => beta-Alanine. L-Aspartate <=> beta-Alanine + CO2 (R00489, EC 4.1.1.15). Catalysed by glutamate decarboxylase: gadB (G314FT_19020).
  3-Aminopropanal => beta-Alanine. 3-Aminopropanal + NAD+ + H2O <=> beta-Alanine + NADH + H+ (R00904, EC 1.2.1.3). Catalysed by aldehyde dehydrogenase (NAD+): aldA (G314FT_12510).
  4-Aminobutyraldehyde => 4-Aminobutanoate. 4-Aminobutyraldehyde + NAD+ + H2O <=> 4-Aminobutanoate + NADH + H+ (R02549, EC 1.2.1.3). Catalysed by aldehyde dehydrogenase (NAD+): aldA.
